Organism: Fragaria vesca
Source: MapMan bin assignment (PLAZA 5.0)

Genes assigned to this bin (2):
- FvH4_2g29440
- FvH4_4g21800

MapMan bin: External stimuli response > light > UV-B light > transcriptional regulator (HY5)
Identifier: 26.1.3.2
Parent bin: External stimuli response > light > UV-B light
